MapMan bin: Cell wall organisation > hemicellulose > heteromannan > biosynthesis > mannan synthase activities > mannan synthase (CSLA)
Species: Triticum aestivum
Database: MapMan bin assignment (PLAZA 5.0)
Identifier: 21.2.3.1.1.1
Parent bin: Cell wall organisation > hemicellulose > heteromannan > biosynthesis > mannan synthase activities

Genes assigned to this bin (38):
LOC123044109, LOC123047233, LOC123051990, LOC123055033, LOC123063496, LOC123064586, LOC123072492, LOC123072581, LOC123073708, LOC123075649, LOC123080779, LOC123127186, LOC123132148, LOC123136180, LOC123136782, LOC123143691, LOC123144271, LOC123148377, LOC123150047, LOC123152263, LOC123152264, LOC123155818, LOC123157440, LOC123158140, LOC123159704,
LOC123165630, LOC123166780, LOC123169346, LOC123169691, LOC123170064, LOC123172390, LOC123184949, LOC123187857, LOC123190887, TraesCS1A03G0027900, TraesCS3A03G0039800, TraesCS3D03G0028400, TraesCS7B03G0796800
